ENSCJAG00000086614
Organism: Callithrix jacchus

Receptors in cell-cell communication lists:
XCR1: listed by ConnectomeDB2025; inferred from the human pair; PMID 11446740, 9632725